A KEGG organism pathway
Organism: Flavobacterium kingsejongi (Prokaryotes > Bacteria > Bacteroidota > Flavobacterium)
Genes are placed on KEGG's reference pathway by orthology. The organism may not use every step.

Reaction sequence 1 (genes listed for only part of it):
(1) Propanoyl-CoA => (S)-Methylmalonyl-CoA. Reaction R01859. No gene is listed for this step.
(2) (S)-Methylmalonyl-CoA <=> (R)-Methylmalonyl-CoA. (R)-Methylmalonyl-CoA <=> (S)-Methylmalonyl-CoA (R02765, EC 5.1.99.1). Catalysed by methylmalonyl-CoA/ethylmalonyl-CoA epimerase: FK004_03050.
(3) (R)-Methylmalonyl-CoA <=> Succinyl-CoA (R00833, EC 5.4.99.2). Catalysed by methylmalonyl-CoA mutase: FK004_09810, FK004_09815.

Further reactions:
- L-Leucine <=> 4-Methyl-2-oxopentanoate. L-Leucine + 2-Oxoglutarate <=> 4-Methyl-2-oxopentanoate + L-Glutamate (R01090, EC 2.6.1.42). Catalysed by branched-chain amino acid aminotransferase: FK004_19120, FK004_11880.
- 4-Methyl-2-oxopentanoate + Thiamin diphosphate => 3-Methyl-1-hydroxybutyl-ThPP. 4-Methyl-2-oxopentanoate + Thiamin diphosphate <=> 3-Methyl-1-hydroxybutyl-ThPP + CO2 (R07601, EC 1.2.4.4). Catalysed by 2-oxoisovalerate dehydrogenase E1 component: FK004_14795.
- 3-Methyl-1-hydroxybutyl-ThPP + Enzyme N6-(lipoyl)lysine <=> [Dihydrolipoyllysine-residue (2-methylpropanoyl)transferase] S-(3-methylbutanoyl)dihydrolipoyllysine + Thiamin diphosphate (R07602, EC 1.2.4.4). Catalysed by 2-oxoisovalerate dehydrogenase E1 component: FK004_14795.
- Enzyme N6-(dihydrolipoyl)lysine => Enzyme N6-(lipoyl)lysine. Enzyme N6-(dihydrolipoyl)lysine + NAD+ <=> Enzyme N6-(lipoyl)lysine + NADH + H+ (R07618, EC 1.8.1.4). Catalysed by dihydrolipoyl dehydrogenase: FK004_13025, FK004_16150.
- 3-Methylcrotonyl-CoA => 3-Methylglutaconyl-CoA. ATP + 3-Methylcrotonyl-CoA + HCO3- <=> ADP + Orthophosphate + 3-Methylglutaconyl-CoA (R04138, EC 6.4.1.4). Catalysed by 3-methylcrotonyl-CoA carboxylase beta subunit: FK004_14360.
- (S)-3-Hydroxy-3-methylglutaryl-CoA => Acetoacetate. (S)-3-Hydroxy-3-methylglutaryl-CoA <=> Acetyl-CoA + Acetoacetate (R01360, EC 4.1.3.4). Catalysed by hydroxymethylglutaryl-CoA lyase: FK004_11215.
- L-Leucine <=> 4-Methyl-2-oxopentanoate. L-Leucine + H2O + NAD+ <=> 4-Methyl-2-oxopentanoate + Ammonia + NADH + H+ (R01088, EC 1.4.1.9). Catalysed by leucine dehydrogenase: FK004_11170.
- 3-Methyl-2-oxobutanoic acid + Thiamin diphosphate => 2-Methyl-1-hydroxypropyl-ThPP. 3-Methyl-2-oxobutanoic acid + Thiamin diphosphate <=> 2-Methyl-1-hydroxypropyl-ThPP + CO2 (R07599, EC 1.2.4.4). Catalysed by 2-oxoisovalerate dehydrogenase E1 component: FK004_14795.
- 2-Methyl-1-hydroxypropyl-ThPP + Enzyme N6-(lipoyl)lysine <=> [Dihydrolipoyllysine-residue (2-methylpropanoyl)transferase] S-(2-methylpropanoyl)dihydrolipoyllysine + Thiamin diphosphate (R07600, EC 1.2.4.4). Catalysed by 2-oxoisovalerate dehydrogenase E1 component: FK004_14795.
- (S)-3-Methyl-2-oxopentanoic acid + Thiamin diphosphate => 2-Methyl-1-hydroxybutyl-ThPP. (S)-3-Methyl-2-oxopentanoic acid + Thiamin diphosphate <=> 2-Methyl-1-hydroxybutyl-ThPP + CO2 (R07603, EC 1.2.4.4). Catalysed by 2-oxoisovalerate dehydrogenase E1 component: FK004_14795.
- Enzyme N6-(lipoyl)lysine + 2-Methyl-1-hydroxybutyl-ThPP => [Dihydrolipoyllysine-residue (2-methylpropanoyl)transferase] S-(2-methylbutanoyl)dihydrolipoyllysine + Thiamin diphosphate. 2-Methyl-1-hydroxybutyl-ThPP + Enzyme N6-(lipoyl)lysine <=> [Dihydrolipoyllysine-residue (2-methylpropanoyl)transferase] S-(2-methylbutanoyl)dihydrolipoyllysine + Thiamin diphosphate (R07604, EC 1.2.4.4). Catalysed by 2-oxoisovalerate dehydrogenase E1 component: FK004_14795.
- 2-Methylacetoacetyl-CoA => Propanoyl-CoA + Acetyl-CoA. Propanoyl-CoA + Acetyl-CoA <=> CoA + 2-Methylacetoacetyl-CoA (R00927, EC 2.3.1.16). Catalysed by acetyl-CoA acyltransferase: FK004_18215.
- Acetyl-CoA <=> Acetoacetyl-CoA. 2 Acetyl-CoA <=> CoA + Acetoacetyl-CoA (R00238, EC 2.3.1.16, 2.3.1.9). Catalysed by acetyl-CoA C-acetyltransferase: FK004_15055; acetyl-CoA acyltransferase: FK004_18215.
- Acetyl-CoA + Acetoacetyl-CoA => (S)-3-Hydroxy-3-methylglutaryl-CoA. (S)-3-Hydroxy-3-methylglutaryl-CoA + CoA <=> Acetyl-CoA + H2O + Acetoacetyl-CoA (R01978, EC 2.3.3.10). Catalysed by hydroxymethylglutaryl-CoA synthase: FK004_13800.
- (S)-3-Hydroxyisobutyrate <=> (S)-Methylmalonate semialdehyde. (S)-3-Hydroxyisobutyrate + NAD+ <=> (S)-Methylmalonate semialdehyde + NADH + H+ (R05066, EC 1.1.1.31). Catalysed by 3-hydroxyisobutyrate dehydrogenase: FK004_03000.
- (S)-Methylmalonate semialdehyde => Methylmalonate. (S)-Methylmalonate semialdehyde + NAD+ + H2O <=> Methylmalonate + NADH + H+ (R03869, EC 1.2.1.3). Catalysed by aldehyde dehydrogenase (NAD+): FK004_15620.
- Acetoacetate <=> Acetoacetyl-CoA. Succinyl-CoA + Acetoacetate <=> Succinate + Acetoacetyl-CoA (R00410, EC 2.8.3.5). Catalysed by 3-oxoacid CoA-transferase subunit A: FK004_04885; 3-oxoacid CoA-transferase subunit B: FK004_04890.
- L-Valine <=> 3-Methyl-2-oxobutanoic acid. L-Valine + 2-Oxoglutarate <=> 3-Methyl-2-oxobutanoic acid + L-Glutamate (R01214, EC 2.6.1.42). Catalysed by branched-chain amino acid aminotransferase: FK004_19120, FK004_11880.
- L-Valine <=> 3-Methyl-2-oxobutanoic acid. L-Valine + H2O + NAD+ <=> 3-Methyl-2-oxobutanoic acid + Ammonia + NADH + H+ (R01434, EC 1.4.1.9). Catalysed by leucine dehydrogenase: FK004_11170.
- L-Isoleucine <=> (S)-3-Methyl-2-oxopentanoic acid. L-Isoleucine + 2-Oxoglutarate <=> (S)-3-Methyl-2-oxopentanoic acid + L-Glutamate (R02199, EC 2.6.1.42). Catalysed by branched-chain amino acid aminotransferase: FK004_19120, FK004_11880.

This pathway is Valine, leucine and isoleucine degradation - Flavobacterium kingsejongi.
KEGG pathway fki00280
Class: Metabolism > Amino acid metabolism
